Tetrahydrofolate interconversion in Aquisphaera giovannonii

Class: One-carbon metabolism. Proteins placed by automatic annotation (unreviewed entries).

Member: glycine hydroxymethyltransferase (EC 2.1.2.1). Genes: glyA (OJF2_29430, A0A5B9W2D0)
  (6R)-5,10-methylene-5,6,7,8-tetrahydrofolate + glycine + H2O = (6S)-5,6,7,8-tetrahydrofolate + L-serine [RHEA:15481]
Member: methylenetetrahydrofolate reductase (NADH) (EC 1.5.1.54); methylenetetrahydrofolate reductase [NAD(P)H] (EC 1.5.1.20). Genes: metF (OJF2_66170, A0A5B9WDI8)
  (6S)-5-methyl-5,6,7,8-tetrahydrofolate + NAD(+) = (6R)-5,10-methylene-5,6,7,8-tetrahydrofolate + NADH + H(+) [RHEA:19821]
Member: formate--tetrahydrofolate ligase (EC 6.3.4.3). Genes: fhs (OJF2_54300, A0A5B9W9S7)
  (6S)-5,6,7,8-tetrahydrofolate + formate + ATP = (6R)-10-formyltetrahydrofolate + ADP + phosphate [RHEA:20221]
Member: methylenetetrahydrofolate dehydrogenase (NADP(+)) (EC 1.5.1.5); methenyltetrahydrofolate cyclohydrolase (EC 3.5.4.9). Genes: folD (OJF2_49680, A0A5B9W841)
  (6R)-5,10-methylene-5,6,7,8-tetrahydrofolate + NADP(+) = (6R)-5,10-methenyltetrahydrofolate + NADPH [RHEA:22812]
  (6R)-5,10-methenyltetrahydrofolate + H2O = (6R)-10-formyltetrahydrofolate + H(+) [RHEA:23700]
